Dopamine biosynthesis in Saimiri boliviensis boliviensis

Class: Catecholamine biosynthesis. Proteins placed by automatic annotation (unreviewed entries).

Sub-pathway: dopamine from L-tyrosine
Step 1 of 2: tyrosine 3-monooxygenase (EC 1.14.16.2). Genes: ENSSBOG00000026453.1 (A0A2K6TJA7)
  (6R)-L-erythro-5,6,7,8-tetrahydrobiopterin + L-tyrosine + O2 = (4aS,6R)-4a-hydroxy-L-erythro-5,6,7,8-tetrahydrobiopterin + L-dopa [RHEA:18201]
